Pathway: Chloroalkane and chloroalkene degradation - Ruminococcus lactaris
KEGG pathway rlr00625
Organism: Ruminococcus lactaris (Prokaryotes > Bacteria > Clostridia > Mediterraneibacter)
The steps and any description are KEGG's general ones. This genome's genes are matched to them by orthology.
Class: Metabolism > Xenobiotics biodegradation and metabolism

[Reactions]
Chloroacetaldehyde => Chloroacetic acid. Chloroacetaldehyde + NAD+ + H2O <=> Chloroacetic acid + NADH + H+ (R05286, EC 1.2.1.3). Catalysed by aldehyde dehydrogenase (NAD+): NQ541_03380.
trans-3-Chloro-2-propene-1-ol => trans-3-Chloroallyl aldehyde. trans-3-Chloro-2-propene-1-ol + NAD+ <=> trans-3-Chloroallyl aldehyde + NADH + H+ (R05233, EC 1.1.1.1). Catalysed by acetaldehyde dehydrogenase / alcohol dehydrogenase: adhE (NQ541_02100).
trans-3-Chloroallyl aldehyde => trans-3-Chloroacrylic acid. trans-3-Chloroallyl aldehyde + H2O <=> trans-3-Chloroacrylic acid + 2 H+ (R05237, EC 1.2.1.3). Catalysed by aldehyde dehydrogenase (NAD+): NQ541_03380.
cis-3-Chloro-2-propene-1-ol => cis-3-Chloroallyl aldehyde. cis-3-Chloro-2-propene-1-ol + NAD+ <=> cis-3-Chloroallyl aldehyde + NADH + H+ (R05234, EC 1.1.1.1). Catalysed by acetaldehyde dehydrogenase / alcohol dehydrogenase: adhE.
cis-3-Chloroallyl aldehyde => cis-3-Chloroacrylic acid. cis-3-Chloroallyl aldehyde + H2O <=> cis-3-Chloroacrylic acid + 2 H+ (R05238, EC 1.2.1.3). Catalysed by aldehyde dehydrogenase (NAD+): NQ541_03380.
